One subsystem of EMBL GEMs Actinocatenispora sera NRRL B 24477, a genome-scale metabolic model of Actinocatenispora sera NRRL B 24477: 4 reactions and 3 genes.
The model file names no subsystems; reactions are grouped by the subsystem or pathway that their identifiers have in BiGG, VMH, KEGG or MetaCyc, so a group may be only a fragment of its pathway.

1. Galactose 1 phosphate uridylyltransferase, EC 2.7.7.64
   Alpha-D-Galactose 1-phosphate + H+ + UTP <=> Diphosphate + UDPgalactose  (cytosol)
   Genes: WP_030449346.1

2. Raffinose galactohydrolase, EC 3.2.1.22
   H2O + Raffinose => D-Galactose + Sucrose  (cytosol)
   Genes: WP_051802014.1

3. Beta-glucuronidase (tryptophanyl)
   H2O + Tryptophanyl-beta-D-glucuronide => D-Glucuronate + H+ + L-Tryptophan  (cytosol)
   Genes: WP_030444239.1

4. Glucuronosyltransferase (tryptophanyl)
   L-Tryptophan + UDP-D-glucuronate <=> UDP + Tryptophanyl-beta-D-glucuronide  (cytosol)

Genes: WP_030449346.1, WP_030444239.1, WP_051802014.1

Subsystem: Galactose metabolism